# metachromatic leukodystrophy pathway

Organism: Heterocephalus glaber
Source: Rat Genome Database Pathway Ontology annotations
Evidence codes: ISO sequence orthology

An autosomal recessive condition resulting from alterations in cerebroside metabolism due to defects in the cerebroside sulfatase enzyme.

Genes annotated directly: ISO from SMPDB (23):
- Acer1 (alkaline ceramidase 1)
- Acer3 (alkaline ceramidase 3)
- Arsa (arylsulfatase A)
- B4galt6 (beta-1,4-galactosyltransferase 6)
- Cerk (ceramide kinase)
- Degs2 (delta 4-desaturase, sphingolipid 2)
- Enpp7 (ectonucleotide pyrophosphatase/phosphodiesterase 7)
- Galc (galactosylceramidase)
- Gba1 (glucosylceramidase beta 1)
- Gla (galactosidase alpha)
- Glb1 (galactosidase beta 1)
- Kdsr (3-ketodihydrosphingosine reductase)
- LOC101706903 (galactosylceramide sulfotransferase)
- Neu3 (neuraminidase 3)
- Plpp1 (phospholipid phosphatase 1)
- Sgms1 (sphingomyelin synthase 1)
- Sgpl1 (sphingosine-1-phosphate lyase 1)
- Sgpp2 (sphingosine-1-phosphate phosphatase 2)
- Sphk2 (sphingosine kinase 2)
- Sptlc1 (serine palmitoyltransferase long chain base subunit 1)
- Sptlc2 (serine palmitoyltransferase long chain base subunit 2)
- Ugcg (UDP-glucose ceramide glucosyltransferase)
- Ugt8 (UDP glycosyltransferase 8)

Identifier: PW:0002532
Synonyms: arylsulfatase A deficiency pathway; deficiency of cerebroside-sulfatase pathway; metachromatic leukodystrophy disease pathway; Scholz cerebral sclerosis pathway; sulfatide lipoidosis pathway
Parent terms: is a sphingolipidosis pathway; is a hereditary central nervous system demyelinating disease pathway
